Target: BRD4
Organism: Homo sapiens
Evidence: text mining, prediction, high-throughput screens or automatic expansion of pathway diagrams; not curated as such by hand
Identifier: O60885
Protein name: Bromodomain-containing protein 4

Text-mined or predicted regulation:
- CDK2 (Cyclin-dependent kinase 2) acts on BRD4 [NetworKIN; PMID 17570479]
- CDK7 (Cyclin-dependent kinase 7) acts on BRD4 [REACH; PMID 23027873]
- MAPK14 (Mitogen-activated protein kinase 14) acts on BRD4 [NetworKIN; PMID 17570479]
- PIN1 (Peptidyl-prolyl cis-trans isomerase NIMA-interacting 1) acts on BRD4 [REACH; PMID 28481868]
- MYC (Myc proto-oncogene protein) induces transcription of BRD4 [ExTRI; PMID 22904298, 23792448]
- Transcription factors without a cited paper, each regulates transcription of BRD4: ASCL1, ATF4, ATF7, BACH2, E2F5, E2F7, FOXO1, FOXP2, IKZF1, IRF9, KLF9, MAX, MAZ, MXI1, MYB, MYCN, MYNN, NR2F2, NR2F6, PBX2, RUNX2, SNAI2, SPIB, SREBF2, THAP1, TP53, TP63, TWIST1, ZEB2, ZHX1, ZHX2, ZNF175, ZNF24, ZNF584, ZNF589, ZNF83 [ReMap, DoRothEA confidence D]; ATF1, CREB1, MAF, PGR [HOCOMOCO, ReMap, DoRothEA confidence C]; BCL6, STAT3, ZNF384 [ARACNe-GTEx, ReMap, DoRothEA confidence C]; CEBPA [HOCOMOCO, JASPAR, PAZAR, DoRothEA confidence C]; CEBPB, MYOD1, NR3C1 [HOCOMOCO, JASPAR, ReMap, DoRothEA confidence C]; CEBPG [JASPAR, ReMap, DoRothEA confidence C]; CTCF, E2F1, EGR1, HNF4A, TFAP2C [PAZAR, ReMap, DoRothEA confidence B]; ETS1, FOXA1, MITF, RUNX1, STAT1, VDR [PAZAR, DoRothEA confidence D]; GATA3 [JASPAR, PAZAR, DoRothEA confidence C]
- Phosphorylation at Ser5 by CDK7 [REACH; PMID 23027873]
- Phosphorylation at Thr204 by PIN1 [REACH; PMID 28481868]
- Phosphorylation at Ser470 by CDK2 [KEA; PMID 17570479]; MAPK14 [KEA; PMID 17570479]